# Protein modification > lipidation > glycophosphatidylinositol (GPI) anchor addition > GPI transamidase complex > component PIG-K

Organism: Ananas comosus
Source: MapMan bin assignment (PLAZA 5.0)

Genes assigned to this bin (1):
- Aco000430

Identifier: 18.3.4.2.1
Parent bin: Protein modification > lipidation > glycophosphatidylinositol (GPI) anchor addition > GPI transamidase complex
